Organism: Pseudomonas tructae. Proteins placed by automatic annotation (unreviewed entries).

Member: cytochrome-c oxidase (EC 7.1.1.9). Genes: ctaD (EXN22_01835, A0A411MCG0), ccoN (EXN22_09780, A0A411MGM0), ccoN (EXN22_09760, A0A411MGN0), ccoN (EXN22_13285, A0A411MII1)
  4 Fe(II)-[cytochrome c] + O2 + 8 H(+)(in) = 4 Fe(III)-[cytochrome c] + 2 H2O + 4 H(+)(out) [RHEA:11436]
Other members. Genes: ccoP (EXN22_09765, A0A411MGI3), ccoP (EXN22_09745, A0A411MGK5)

Pathway: oxidative phosphorylation (energy metabolism) in Pseudomonas tructae.
